Protein modification > targeting peptide maturation > plastid > plastidial protease (EGY)
Dioscorea dumetorum, MapMan bin assignment (PLAZA 5.0)

Identifier: 18.11.3.1
Parent bin: Protein modification > targeting peptide maturation > plastid

Genes assigned to this bin (4):
DDU119G0012 DDU122G0006 DDU479G0008 DDU509G0186
